Organism: Acidovorax soli. Proteins placed by automatic annotation (unreviewed entries).

Sub-pathway: FMN from riboflavin (ATP route)
Step 1 of 1: riboflavin kinase (EC 2.7.1.26); FAD synthase (EC 2.7.7.2). Genes: SAMN05421875_11976 (A0A1H4CKQ3), HNP48_005507 (A0A7X0PJX4)
  riboflavin + ATP = FMN + ADP + H(+) [RHEA:14357]
  FMN + ATP + H(+) = FAD + diphosphate [RHEA:17237]

Pathway: FMN biosynthesis (cofactor biosynthesis) in Acidovorax soli.
